EMBL GEMs Carboxydocella sporoproducens DSM 16521: genome-scale metabolic model of Carboxydocella sporoproducens DSM 16521
Built automatically with CarveMe from the RefSeq genome (Machado et al. 2018, PMID 30192979).

The model has 1331 reactions, 993 metabolites and 597 genes. Metabolites by compartment: cytosol 721, periplasm 137, extracellular space 135.
The model file names no subsystems; reactions are grouped by the subsystem or pathway that their identifiers have in BiGG, VMH, KEGG or MetaCyc, so a group may be only a fragment of its pathway.

Subsystems (reactions, genes):
- Exchange and demand reactions: 138, 0
- Glycerophospholipid metabolism: 115, 10
- Cofactor and Prosthetic Group Biosynthesis: 105, 87
- Cell Envelope Biosynthesis: 104, 34
- Transport, Inner Membrane: 88, 25
- Nucleotide Salvage Pathway: 75, 38
- Alternate Carbon Metabolism: 58, 50
- Transport, Outer Membrane Porin: 57, 2
- Membrane Lipid Metabolism: 47, 19
- Transport: 43, 43
- Inorganic Ion Transport and Metabolism: 33, 11
- Arginine and proline metabolism: 27, 22
- Transport, extracellular: 24, 11
- Purine and Pyrimidine Biosynthesis: 23, 23
- Reactions with no subsystem: 22, 16
- Tyrosine, Tryptophan, and Phenylalanine Metabolism: 22, 34
- Valine, leucine, and isoleucine metabolism: 19, 15
- Glycolysis / Gluconeogenesis: 17, 28
- Cysteine Metabolism: 14, 13
- Methionine Metabolism: 14, 10
- Oxidative Phosphorylation: 13, 13
- Transport, Outer Membrane: 12, 2
- Threonine and Lysine Metabolism: 12, 13
- Amino acids and related molecules: 11, 9
- Energy Metabolism: 11, 17
- Amino Acid Metabolism: 10, 8
- Vitamins and Cofactor Biosynthesis: 10, 8
- Histidine metabolism: 9, 10
- Folate Metabolism: 9, 12
- Murein Recycling: 8, 8
- Glycine and Serine Metabolism: 8, 9
- Central Metabolism: 8, 9
- Pyruvate metabolism: 7, 9
- Citric Acid Cycle: 7, 9
- Alanine and Aspartate Metabolism: 7, 9
- Pentose phosphate pathway: 7, 7
- 4 hydroxyphenylacetate catabolism: 6, 2
- Lipids: 6, 5
- Metal Respiration: 6, 1
- Nitrogen metabolism: 5, 5
- NAD Metabolism: 5, 4
- Butanoate metabolism: 4, 4
- Murein Biosynthesis: 4, 4
- Nucleotide Metabolism: 4, 4
- Wood Ljungadhl Pathway: 4, 13
- Valine, leucine and isoleucine degradation: 4, 4
- Anaplerotic Reactions: 4, 4
- Aromatic Acid Breakdown: 3, 2
- Fatty Acid Degradation: 3, 5
- Lysine biosynthesis: 3, 1
- Methylglyoxal Metabolism: 3, 3
- Pyrimidine metabolism: 3, 3
- Fatty acid activation: 3, 3
- Glutamate metabolism: 3, 7
- Glycine, serine, alanine, and threonine metabolism: 3, 2
- Carbohydrates and related molecules: 3, 4
- Sulfur metabolism: 3, 0
- Propanoate metabolism: 2, 6
- Nucleotides: 2, 2
- Tryptophan metabolism: 2, 1
- cyanophycin metabolism: 2, 2
- Membrane bioenergetics: 2, 1
- Folate biosynthesis: 2, 3
- Riboflavin metabolism: 2, 2
- Fatty Acid Metabolism: 2, 0
- Fructose and mannose metabolism: 2, 2
- Photosynthesis: 2, 1
- Galactose metabolism: 2, 0
- Glyoxylate and dicarboxylate metabolism: 2, 2
- Starch and sucrose metabolism: 2, 2
- Biomass and maintenance functions: 2, 3
- Benzoate degradation: 1, 1
- Aminosugars metabolism: 1, 1
- Alternate Carbon, Butanediol Metabolism: 1, 3
- Thiamine metabolism: 1, 2
- Pyrimidine catabolism: 1, 1
- Methane metabolism: 1, 2
- Glycine, serine and threonine metabolism: 1, 4
- One carbon pool by folate: 1, 1
- Putative Transporters: 1, 0
- Glyoxylate Metabolism: 1, 1
- Calvin cycle/Pentose phosphate pathway: 1, 0
- Nitrite metabolism: 1, 1
- Tyrosine metabolism: 1, 1
- Terpenoid backbone biosynthesis: 1, 1
- Citrate cycle (TCA cycle): 1, 1
- Purine metabolism: 1, 1
- Nitrate Reduction Pathway: 1, 0
- TCA cycle: 1, 3
- Nucleotides and nucleic acids: 1, 1
- Raffinose Metabolism: 1, 1
- Pentose and glucuronate interconversions: 1, 0
- Alanine, aspartate and glutamate metabolism: 1, 1
- SUCC transport: 1, 1
- SUC transport: 1, 0
- Cofactor and Prosthetic Group Metabolism: 1, 2
- ATP-driven transport: 1, 5
- Aminosugar metabolism: 1, 1

Biomass reaction Biomass reaction: 0.000215957 10-Formyltetrahydrofolate + 0.497466 L-Alanine + 0.000215957 S-Adenosyl-L-methionine + 0.286451 L-Arginine + 0.233442 L-Asparagine + 0.233442 L-Aspartate + 52.4155 ATP + 0.00504062 Calcium + 0.00504062 Chloride + 0.000557809 Coenzyme A + 9.68419e-05 Co2+ + 0.129292 CTP + 0.000686609 Cu2+ + 0.0886878 L-Cysteine + 0.0253397 DATP + 0.0261638 DCTP + 0.0261638 DGTP + 0.0253397 DTTP + 0.000215957 Flavin adenine dinucleotide oxidized + 0.00650293 Fe2+ + 0.00756142 Fe3+ + 0.254849 L-Glutamine + 0.254849 L-Glutamate + 0.59329 Glycine + 0.208303 GTP + 47.0666 H2O + 0.0917461 L-Histidine + 0.281354 L-Isoleucine + 0.189029 Potassium + 0.436303 L-Leucine + 0.332324 L-Lysine + 0.148832 L-Methionine + 0.00840103 Magnesium + 0.000215957 5,10-Methylenetetrahydrofolate + 0.000669178 Mn2+ + 9.68419e-05 Menaquinol 8 + 0.00177318 Nicotinamide adenine dinucleotide + 0.000432883 Nicotinamide adenine dinucleotide phosphate + 0.179414 L-Phenylalanine + 0.214074 L-Proline + 0.000215957 Pyridoxal 5'-phosphate + 0.000215957 Riboflavin + 0.208977 L-Serine + 0.004201 Sulfate + 0.000215957 5,6,7,8-Tetrahydrofolate + 0.000215957 Thiamine diphosphate + 0.245675 L-Threonine + 0.0550478 L-Tryptophan + 0.133541 L-Tyrosine + 0.0968419 Undecaprenyl-diphospho-N-acetylmuramoyl-(N-acetylglucosamine)-L-ala-D-glu-meso-2,6-diaminopimeloyl-D-ala-D-ala + 0.139553 UTP + 0.409798 L-Valine + 0.000330231 Zinc => 52.2462 ADP + 52.2462 H+ + 52.242 Phosphate + 0.749462 Diphosphate